L-methionine biosynthesis via de novo pathway in Halomonas daqiaonensis

Class: Amino-acid biosynthesis. Proteins placed by automatic annotation (unreviewed entries).

Sub-pathway: L-homoserine from L-aspartate
Step 1 of 3: aspartate kinase (EC 2.7.2.4). Genes: SAMN04488129_10912 (A0A1H7PBZ2), SAMN04488129_11369 (A0A1H7RXC8)
  L-aspartate + ATP = 4-phospho-L-aspartate + ADP [RHEA:23776]
Step 2 of 3: aspartate-semialdehyde dehydrogenase (EC 1.2.1.11). Genes: asd (SAMN04488129_102184, A0A1H7HBP3)
  L-aspartate 4-semialdehyde + phosphate + NADP(+) = 4-phospho-L-aspartate + NADPH + H(+) [RHEA:24284]
Step 3 of 3: homoserine dehydrogenase (EC 1.1.1.3). Genes: SAMN04488129_109123 (A0A1H7PSC9)
  L-homoserine + NAD(+) = L-aspartate 4-semialdehyde + NADH + H(+) [RHEA:15757]

Sub-pathway: O-succinyl-L-homoserine from L-homoserine
Step 1 of 1: homoserine O-succinyltransferase (EC 2.3.1.46). Genes: metXS (SAMN04488129_12258, A0A1H7V1T5)
  L-homoserine + succinyl-CoA = O-succinyl-L-homoserine + CoA [RHEA:22008]

Sub-pathway: L-homocysteine from O-succinyl-L-homoserine
Step 1 of 1. Genes: metZ (SAMN04488129_102173, A0A1H7H9Z3)
  O-succinyl-L-homoserine + hydrogen sulfide = L-homocysteine + succinate [RHEA:27826]

Sub-pathway: L-methionine from L-homocysteine (MetE route)
Step 1 of 1: 5-methyltetrahydropteroyltriglutamate--homocysteine S-methyltransferase (EC 2.1.1.14). Genes: metE (SAMN04488129_11285, A0A1H7RGH8)
  5-methyltetrahydropteroyltri-L-glutamate + L-homocysteine = tetrahydropteroyltri-L-glutamate + L-methionine [RHEA:21196]

Sub-pathway: L-methionine from L-homocysteine (MetH route)
Step 1 of 1: methionine synthase (EC 2.1.1.13). Genes: SAMN04488129_10184 (A0A1H7FB19)
  (6S)-5-methyl-5,6,7,8-tetrahydrofolate + L-homocysteine = (6S)-5,6,7,8-tetrahydrofolate + L-methionine [RHEA:11172]
